MapMan bin: Protein biosynthesis > organelle machinery > plastidial ribosome > large ribosomal subunit proteome > component psRPL22
Species: Brachypodium distachyon
Database: MapMan bin assignment (PLAZA 5.0)
Identifier: 17.7.2.1.20
Parent bin: Protein biosynthesis > organelle machinery > plastidial ribosome > large ribosomal subunit proteome

Genes assigned to this bin (2):
- rpl22 (ribosomal protein L22)
- Bradi1g05794
